Heme O biosynthesis in Polynucleobacter victoriensis

Class: Porphyrin-containing compound metabolism. Proteins placed by automatic annotation (unreviewed entries).

Sub-pathway: heme O from protoheme
Step 1 of 1: heme o synthase (EC 2.5.1.141). Genes: ctaB (SAMN06295916_1055, A0A212TE25)
  heme b + (2E,6E)-farnesyl diphosphate + H2O = Fe(II)-heme o + diphosphate [RHEA:28070]
